Organism: Jiangella ureilytica. Proteins placed by automatic annotation (unreviewed entries).

Sub-pathway: 4-amino-2-methyl-5-diphosphomethylpyrimidine from 5-amino-1-(5-phospho-D-ribosyl)imidazole
Step 2 of 3: hydroxymethylpyrimidine kinase (EC 2.7.1.49); phosphooxymethylpyrimidine kinase (EC 2.7.4.7). Genes: thiD (E1212_18425, A0A4R4RIR2)
  4-amino-5-hydroxymethyl-2-methylpyrimidine + ATP = 4-amino-2-methyl-5-(phosphooxymethyl)pyrimidine + ADP + H(+) [RHEA:23096]
  4-amino-2-methyl-5-(phosphooxymethyl)pyrimidine + ATP = 4-amino-2-methyl-5-(diphosphooxymethyl)pyrimidine + ADP [RHEA:19893]

Sub-pathway: thiamine phosphate from 4-amino-2-methyl-5-diphosphomethylpyrimidine and 4-methyl-5-(2-phosphoethyl)-thiazole
Step 1 of 1: thiamine phosphate synthase (EC 2.5.1.3). Genes: thiE (E1212_01300, A0A4R4S1Q5)
  2-(2-carboxy-4-methylthiazol-5-yl)ethyl phosphate + 4-amino-2-methyl-5-(diphosphooxymethyl)pyrimidine + 2 H(+) = thiamine phosphate + CO2 + diphosphate [RHEA:47848]
  2-[(2R,5Z)-2-carboxy-4-methylthiazol-5(2H)-ylidene]ethyl phosphate + 4-amino-2-methyl-5-(diphosphooxymethyl)pyrimidine + 2 H(+) = thiamine phosphate + CO2 + diphosphate [RHEA:47844]
  4-methyl-5-(2-phosphooxyethyl)-thiazole + 4-amino-2-methyl-5-(diphosphooxymethyl)pyrimidine + H(+) = thiamine phosphate + diphosphate [RHEA:22328]

Sub-pathway: thiamine diphosphate from thiamine phosphate
Step 1 of 1: thiamine-phosphate kinase (EC 2.7.4.16). Genes: thiL (E1212_00075, A0A4R4S2C1)
  thiamine phosphate + ATP = thiamine diphosphate + ADP [RHEA:15913]

Not placed at a step:
Member: glycine oxidase (EC 1.4.3.19). Genes: thiO (E1212_01305, A0A4R4S1M4)
  glycine + O2 + H2O = glyoxylate + H2O2 + NH4(+) [RHEA:11532]
Member: thiazole synthase (EC 2.8.1.10). Genes: thiG (E1212_01315, A0A4R4S1R3)
  [ThiS sulfur-carrier protein]-C-terminal-Gly-aminoethanethioate + 2-iminoacetate + 1-deoxy-D-xylulose 5-phosphate = [ThiS sulfur-carrier protein]-C-terminal Gly-Gly + 2-[(2R,5Z)-2-carboxy-4-methylthiazol-5(2H)-ylidene]ethyl phosphate + 2 H2O + H(+) [RHEA:26297]

Pathway: thiamine diphosphate biosynthesis (cofactor biosynthesis) in Jiangella ureilytica.
